Organism: Zea mays CML228
Source: MaizeGDB_E2P2_CML228 E2P2 pathway table (computationally predicted pathway/genome database)

Reactions in order:
1. H2O + L-arginine => urea + L-ornithine (EC 3.5.3.1)
   enzyme: arginase, encoded by Zm00022ab425170
2. L-ornithine + H+ => putrescine + CO2 (EC 4.1.1.17)
   enzyme: ornithine decarboxylase, encoded by Zm00022ab115250, Zm00022ab325910, Zm00022ab337590, Zm00022ab448490

Genes (5): Zm00022ab425170, Zm00022ab115250, Zm00022ab325910, Zm00022ab337590, Zm00022ab448490

Pathway name: putrescine biosynthesis III

Identifier: PWY-46
Synonyms: ODC pathway
Pathway class: Putrescine Biosynthesis
Part of: superpathway of polyamine biosynthesis II
Linked pathways: putrescine -> spermidine biosynthesis I
Evidence in the reference record: experimental

Summary (from the reference record of this pathway):
General Backround The polyamines (the most common of which are putrescine, spermidine, and spermine) are a group of positively charged organic polycations that are involved in many biological processes, including binding to nucleic acids, stabilizing membranes, and stimulating several enzymes [PMID 3157043, 4873311, 1409623, 2185470]. While it is clear that polyamines are essential for normal cell growth, we still do not fully understand their specific molecular functions in vivo [PMID 3157043]. putrescine and spermidine are found in all life forms, and spermine is found mostly in eukaryotes. putrescine can be formed either directly from L-ornithine by ornithine decarboxylase (ODC) (see putrescine biosynthesis III) or indirectly from L-arginine by arginine decarboxylase (ADC) (see putrescine biosynthesis I and putrescine biosynthesis II). While the ODC pathway was considered the only mammalian pathway for polyamine biosynthesis, recently the presence of the ADC pathway in mammals has been demonstrated [PMID 11804860, 14738999]. In higher plants the presence of both pathways has been known for some time [PMID 11537482]. In bacteria, both pathways are common, and are often found side by side in the same organism [PMID 3157043]. About This Pathway In the ODC pathway putrescine is generated in a single reaction from L-ornithine by the enzyme ornithine decarboxylase. L-ornithine can be decarboxylated into putrescine for two purposes - either anabolically, for the generation of putrescine as a polyamine on its own, or as a precursor of spermidine, or catabolically, as a carbon and nitrogen source. Catabolic L-ornithine degradation is illustrated in the pathway superpathway of ornithine degradation. Enteric bacteria possess two forms of ornithine decarboxylase, a biosynthetic (or constitutive) form (for example, ornithine decarboxylase, biosynthetic), apparently present in all strains of Escherichia coli, and a biodegradative (or inducible) form (for example, ornithine decarboxylase, degradative), which is present in only some strains of Escherichia coli [PMID 3157043, 1939141]. Other organisms, such as Pseudomonas aeruginosa appear to have only a single ornithine decarboxylase, which is regulated in a complex manner to ensure proper expression for both polyamine biosynthesis and catabolism. Biosynthetic ornithine decarboxylase is inhibited by both putrescine and spermidine, and is activated by GTP and other nucleotides [PMID 4370496]. A synthetic compound, difluoromethylornithine, is a very potent mechanism-based (suicide) irreversible inhibitor of most ornithine decarboxylases, which has attracted much attention [PMID 6421528]. Interestingly, the Escherichia coli K-12 enzyme is completely immune to this inhibitor [PMID 6800359]. The formation of putrescine by the catalytic action of ornithine decarboxylase in Saccharomyces cerevisiae has been determined utilizing null mutants of the encoding gene (Δspe1) which are unable to grow but can be rescued by addition of polyamines to the growth medium [PMID 7929015, 7492339]. The regulation of the ornithine decarboxylase activity in yeast has been proposed to occur via an antizyme-like mechanism which controls the degradation of the enzyme [PMID 11535806].
